Phospholipid metabolism in Streptococcus ovuberis

Class: Lipid metabolism. Proteins placed by automatic annotation (unreviewed entries).

Member: acyl phosphate:glycerol-3-phosphate acyltransferase (EC 2.3.1.275). Genes: plsY (HF992_06185, A0A7X6S1K3)
  an acyl phosphate + sn-glycerol 3-phosphate = a 1-acyl-sn-glycero-3-phosphate + phosphate [RHEA:34075]
Member: phosphate acyltransferase (EC 2.3.1.274). Genes: plsX (HF992_01155, A0A7X6S079)
  a fatty acyl-[ACP] + phosphate = an acyl phosphate + holo-[ACP] [RHEA:42292]
